DUMP biosynthesis in Fregetta grallaria

Class: Pyrimidine metabolism. Proteins placed by automatic annotation (unreviewed entries).

Sub-pathway: dUMP from dCTP (dUTP route)
Step 2 of 2: dUTP diphosphatase (EC 3.6.1.23). Genes: Dut (FREGRA_R08073, A0A7L3YP06)
  dUTP + H2O = dUMP + diphosphate + H(+) [RHEA:10248]
